# Cornified envelope formation - Galbibacter sp. BG1
KEGG pathway gaa04382
Organism: Galbibacter sp. BG1 (Prokaryotes > Bacteria > Bacteroidota > Galbibacter)
Projected from a reference pathway through KEGG orthologs, so not all of it need apply to this organism.
Only part of this genome's gene assignments is listed here.
Class: Organismal Systems > Development and regeneration

## Genes
  HX109_06695: glucan endo-1,6-beta-glucosidase [K01201; EC 3.2.1.45]
  HX109_06705: carbohydrate-binding protein [K01201; EC 3.2.1.45]
  hutH (HX109_00030): histidine ammonia-lyase [K01745; EC 4.3.1.3]
